Organism: Lysobacter enzymogenes M497-1, genome GCF_002355975.1 (Gammaproteobacteria); 6 of 6 orthologous groups of one pathway present.

- GdhA, Glutamate dehydrogenase (COG0334; EC 1.4.1.2;EC 1.4.1.4): LEN_RS14950 (WP_074867174.1, 367 aa)
- GlnA, Glutamine synthetase (COG0174; EC 6.3.1.2): LEN_RS10580 (WP_172437201.1, 463 aa), LEN_RS23875 (WP_096382654.1, 469 aa)
- GltB1, Glutamate synthase domain 1 (COG0067; EC 1.4.1.13): LEN_RS01380 (WP_096376364.1, 1495 aa)
- GltB2, Glutamate synthase domain 2 (COG0069; EC 1.4.1.13): LEN_RS01380 (WP_096376364.1, 1495 aa), LEN_RS10040 (WP_074865392.1, 541 aa)
- GltB3, Glutamate synthase domain 3 (COG0070; EC 1.4.1.13): LEN_RS01380 (WP_096376364.1, 1495 aa)
- GltD, NADPH-dependent glutamate synthase small chain (COG0493; EC 1.4.1.13): LEN_RS01375 (WP_096376363.1, 510 aa), LEN_RS17970 (WP_096379484.1, 697 aa)

Pathway or system: Glutamine biosynthesis.
